MapMan bin: RNA processing > organelle machinery > RNA modification > tRNA maturation
Species: Oryza sativa Japonica Group
Database: MapMan bin assignment (MapMan store resource 541)
Identifier: 16.6.2.1
Parent bin: RNA processing > organelle machinery > RNA modification
Child terms with annotated genes: RNA processing > organelle machinery > RNA modification > tRNA maturation > MnmA pathway (1); RNA processing > organelle machinery > RNA modification > tRNA maturation > GTPase (TrmE) (1)

RNA processing > organelle machinery > RNA modification > tRNA maturation > MnmA pathway (1):
LOC4331793

RNA processing > organelle machinery > RNA modification > tRNA maturation > GTPase (TrmE) (1):
LOC4345533
